Vitamin B12 metabolism in Corynebacterium propinquum DSM 44285
Subsystem of AGORA2 Corynebacterium propinquum DSM 44285, a genome-scale metabolic model of Corynebacterium propinquum DSM 44285, version 2.01. It holds 10 reactions and 6 genes.

1. Cobinamide adenyltransferase, EC 2.5.1.17
   ATP + Cobinamide + proton <-> Adenosyl cobinamide + triphosphate(5-)  (cytosol)
   MetaNetX MNXR81868

2. Adenosyl cobinamide kinase, EC 2.7.1.156
   Adenosyl cobinamide + ATP -> Adenosyl cobinamide phosphate + ADP + proton  (cytosol)
   MetaNetX MNXR81559

3. Adenosyl cobinamide phosphate guanyltransferase, EC 2.7.1.156
   Adenosyl cobinamide phosphate + GTP + proton -> Adenosine-GDP-cobinamide + Diphosphate  (cytosol)
   MetaNetX MNXR356

4. Adenosylcobalamin 5-phosphate synthase, EC 3.1.3.73
   Adenosine-GDP-cobinamide + N1-(alpha-D-ribosyl)-5,6-dimethylbenzimidazole -> Adenosylcobalamin + GMP + proton  (cytosol)
   MetaNetX MNXR81563

5. alpha-ribazole 5-phosphate phosphatase, EC 3.1.3.-
   N1-(5-Phospho-alpha-D-ribosyl)-5,6-dimethylbenzimidazole + Water -> hydrogenphosphate + N1-(alpha-D-ribosyl)-5,6-dimethylbenzimidazole  (cytosol)
   MetaNetX MNXR4671

6. S adenosyl L methionine uroporphyrinogen III C methyltransferase
   S-Adenosyl-L-methionine + Uroporphyrinogen III <-> S-Adenosyl-L-homocysteine + proton + Precorrin 1  (cytosol)
   Genes: g.29586.CDS.1659 or g.29586.CDS.1431
   MetaNetX MNXR5475

7. S adenosyl L methionine precorrin 1 C methyltransferase
   S-Adenosyl-L-methionine + Precorrin 1 <-> S-Adenosyl-L-homocysteine + dihydrosirohydrochlorin  (cytosol)
   Genes: g.29586.CDS.1659 or g.29586.CDS.1431
   MetaNetX MNXR6043

8. sirohydrochlorin cobaltochelatase, EC 4.99.1.3
   Co2+ + dihydrosirohydrochlorin -> cobalt-precorrin 2 + 3 proton  (cytosol)
   Genes: 1121367.3.peg.1108
   MetaNetX MNXR82402

9. sirohydrochlorin dehydrogenase (NAD), EC 1.3.1.76, 2.1.1.107
   dihydrosirohydrochlorin + Nicotinamide adenine dinucleotide -> proton + Nicotinamide adenine dinucleotide - reduced + sirohydrochlorin  (cytosol)
   Genes: 1121367.3.1106_2.peg or 1121367.3.1907_2.peg
   MetaNetX MNXR69898

10. sirohydrochlorin cobaltochelatase, irreversible, EC 4.99.1.3
   Co2+ + sirohydrochlorin -> cobalt-precorrin 2 + proton  (cytosol)
   Genes: 1121367.3.1108_4.peg
   MetaNetX MNXR85382

Genes: g.29586.CDS.1659, g.29586.CDS.1431, 1121367.3.peg.1108, 1121367.3.1108_4.peg, 1121367.3.1106_2.peg, 1121367.3.1907_2.peg